Carbohydrate-active enzymes of one genome, by CAZy family (locus or protein name [GenBank protein]).
Glycoside Hydrolases (GH) in 18 proteins; GlycosylTransferases (GT) in 23 proteins; Carbohydrate Esterases (CE) in 6 proteins; Carbohydrate-Binding Modules (CBM) in 2 proteins

GH3 (1): K3930_10955 [UXZ28408.1]
GH13 (2): K3930_05110 [UXZ29375.1]; K3930_00325 [UXZ28607.1]
GH15 (1): K3930_11435 [UXZ28488.1]
GH19 (2): K3930_09860 [UXZ29651.1]; K3930_01040 [UXZ29532.1]
GH25 (1): K3930_00455 [UXZ28625.1]
GH32 (1): K3930_04745 [UXZ29313.1]
GH33 (1): K3930_02390 [UXZ28929.1]
GH76 (1): K3930_10560 [UXZ28352.1]
GH77 (1): K3930_08720 (MalQ) [UXZ28063.1]
GH183 (1): K3930_01390 [UXZ28764.1]
GHnc (4): K3930_04145 [UXZ29219.1]; K3930_03730 [UXZ29152.1]; K3930_03830 [UXZ29170.1]; K3930_04305 [UXZ29243.1]
GT2 (4): K3930_06040 [UXZ29516.1]; K3930_02985 [UXZ29028.1]; K3930_11085 [UXZ28432.1]; K3930_00720 [UXZ28667.1]
GT4 (4): K3930_08220 [UXZ27983.1]; K3930_04755 (GlgA) [UXZ29315.1]; K3930_01725 (MshA) [UXZ28817.1]; K3930_06850 [UXZ27777.1]
GT20 (1): K3930_10015 [UXZ28260.1]
GT28 (1): K3930_08105 (MurG) [UXZ27962.1]
GT35 (1): K3930_07875 [UXZ27925.1]
GT39 (1): K3930_04115 [UXZ29214.1]
GT51 (2): K3930_11465 [UXZ28493.1]; K3930_01410 [UXZ28766.1]
GT53 (1): K3930_00675 [UXZ28660.1]
GT81 (1): K3930_04725 [UXZ29310.1]
GT85 (1): K3930_00680 [UXZ28661.1]
GT87 (2): K3930_10345 [UXZ28315.1]; K3930_11285 [UXZ28466.1]
GT89 (1): K3930_11070 [UXZ28429.1]
GT119 (1): K3930_00250 [UXZ28595.1]
GTnc (2): K3930_06940 [UXZ27784.1]; K3930_01290 [UXZ29536.1]
CE1 (3): K3930_11055 [UXZ28426.1]; K3930_11065 [UXZ28428.1]; K3930_05360 [UXZ29411.1]
CE9 (1): K3930_11595 [UXZ28514.1]
CE14 (2): K3930_04360 (McA) [UXZ29253.1]; K3930_04660 (MshB) [UXZ29298.1]
CBM48+GH13 (2): K3930_05105 (GlgB) [UXZ29374.1]; K3930_07975 (GlgX) [UXZ27941.1]

Together, these records describe Corynebacterium silvaticum PO101/5.